L-valine biosynthesis in Paucilactobacillus suebicus DSM 5007 = KCTC 3549

Class: Amino-acid biosynthesis. Proteins placed by automatic annotation (unreviewed entries).

Sub-pathway: L-valine from pyruvate
Step 1 of 4: acetolactate synthase (EC 2.2.1.6). Genes: FD16_GL001422 (A0A0R1VXA2)
  2 pyruvate + H(+) = (2S)-2-acetolactate + CO2 [RHEA:25249]
Step 2 of 4: ketol-acid reductoisomerase (NADP(+)) (EC 1.1.1.86); ketol-acid reductoisomerase [NAD(P)(+)] (EC 1.1.1.383). Genes: ilvC (FD16_GL001423, A0A0R1W271)
  (2R)-2,3-dihydroxy-3-methylbutanoate + NADP(+) = (2S)-2-acetolactate + NADPH + H(+) [RHEA:22068]
  (2R,3R)-2,3-dihydroxy-3-methylpentanoate + NADP(+) = (S)-2-ethyl-2-hydroxy-3-oxobutanoate + NADPH + H(+) [RHEA:13493]
Step 3 of 4: dihydroxy-acid dehydratase (EC 4.2.1.9). Genes: ilvD (FD16_GL001709, A0A0R1WGB1)
  (2R,3R)-2,3-dihydroxy-3-methylpentanoate = (S)-3-methyl-2-oxopentanoate + H2O [RHEA:27694]
  (2R)-2,3-dihydroxy-3-methylbutanoate = 3-methyl-2-oxobutanoate + H2O [RHEA:24809]
Step 4 of 4: branched-chain-amino-acid transaminase (EC 2.6.1.42). Genes: FD16_GL000106 (A0A0R1W6R5)
  L-valine + 2-oxoglutarate = 3-methyl-2-oxobutanoate + L-glutamate [RHEA:24813]
  L-isoleucine + 2-oxoglutarate = (S)-3-methyl-2-oxopentanoate + L-glutamate [RHEA:24801]
  L-leucine + 2-oxoglutarate = 4-methyl-2-oxopentanoate + L-glutamate [RHEA:18321]
